Organism: Jatropha curcas. Proteins placed by automatic annotation (unreviewed entries).

Sub-pathway: L-homocysteine from S-adenosyl-L-homocysteine
Step 1 of 1: adenosylhomocysteinase (EC 3.13.2.1). Genes: JCGZ_01084 (A0A067KT70)
  S-adenosyl-L-homocysteine + H2O = L-homocysteine + adenosine [RHEA:21708]

Pathway: L-homocysteine biosynthesis (amino-acid biosynthesis) in Jatropha curcas.
